One subsystem of ecModel_batch (Yeast-Species-GEMs, ec_Saccharomyces_cerevisiae_GEM), a genome-scale metabolic model of Saccharomyces cerevisiae S288C: 1191 reactions and 42 genes (part 1 of 11).

1. ethanolamine kinase (arm)
   ATP + ethanolamine → pmet_r_0368  (cytoplasm)
   Genes: EKI1 or CKI1

2. ethanolamine kinase (No1)
   pmet_r_0368 + 2.1533e-05 prot_Q03764 → ADP + H+ + O-phosphoethanolamine  (cytoplasm)
   Genes: EKI1

3. phosphoethanolamine cytidyltransferase (No1)
   CTP + H+ + O-phosphoethanolamine + 0.00024155 prot_P33412 → CDP-ethanolamine + diphosphate  (cytoplasm)
   Genes: ECT1

4. ethanolamine kinase (No2)
   5.1071e-06 prot_P20485 + pmet_r_0368 → ADP + H+ + O-phosphoethanolamine  (cytoplasm)
   Genes: CKI1

5. glycerol-3-phosphate dehydrogenase (NAD) (arm)
   dihydroxyacetone phosphate + H+ + NADH → pmet_r_0491  (cytoplasm)
   Genes: GPD1 or GPD2

6. glycerol-3-phosphate dehydrogenase (NAD) (No1)
   pmet_r_0491 + 7.1225e-07 prot_Q00055 → glycerol 3-phosphate + NAD  (cytoplasm)
   Genes: GPD1

7. glycerol-3-phosphate dehydrogenase (NAD) (No2)
   pmet_r_0491 + 7.1225e-07 prot_P41911 → glycerol 3-phosphate + NAD  (cytoplasm)
   Genes: GPD2

8. glycerophosphodiester phosphodiesterase (glycerophosphocholine) (arm)
   H2O + sn-glycero-3-phosphocholine → pmet_r_0497  (cytoplasm)
   Genes: CQD1 or GDE1

9. glycerophosphodiester phosphodiesterase (glycerophosphocholine) (No1)
   pmet_r_0497 + 0.00010288 prot_Q02981 → choline + glycerol 3-phosphate + H+  (cytoplasm)
   Genes: CQD1

10. choline kinase (No1)
   ATP + choline + 0.00010893 prot_P20485 → ADP + choline phosphate + H+  (cytoplasm)
   Genes: CKI1

11. choline phosphate cytididyltransferase (No1)
   choline phosphate + CTP + H+ + 8.3417e-06 prot_P13259 → CDP-choline + diphosphate  (cytoplasm)
   Genes: PCT1

12. glycerophosphodiester phosphodiesterase (glycerophosphocholine) (No2)
   pmet_r_0497 + 0.00010288 prot_Q02979 → choline + glycerol 3-phosphate + H+  (cytoplasm)
   Genes: GDE1

13. glycerol-3-phosphate acyltransferase (16:0), ER membrane (arm)
   palmitoyl-CoA + glycerol 3-phosphate → pmet_r_2308  (endoplasmic reticulum membrane)
   Genes: SCT1 or GPT2

14. glycerol-3-phosphate acyltransferase (16:0), ER membrane (No1)
   pmet_r_2308 [endoplasmic reticulum membrane] + 0.0030259 prot_P32784 [cytoplasm] → CoA [endoplasmic reticulum membrane] + 1-acyl-sn-glycerol 3-phosphate (16:0) [endoplasmic reticulum membrane]
   Genes: SCT1

15. 1-acyl-sn-glycerol-3-phosphate acyltransferase (1-16:0, 2-16:1), ER membrane (No1)
   palmitoleoyl-CoA(4-) [endoplasmic reticulum membrane] + 1-acyl-sn-glycerol 3-phosphate (16:0) [endoplasmic reticulum membrane] + 8.2305e-06 prot_Q08548 [cytoplasm] → CoA [endoplasmic reticulum membrane] + phosphatidate (1-16:0, 2-16:1) [endoplasmic reticulum membrane]
   Genes: ALE1

16. PA phosphatase (1-16:0, 2-16:1), ER membrane (No1)
   H2O [endoplasmic reticulum membrane] + phosphatidate (1-16:0, 2-16:1) [endoplasmic reticulum membrane] + 2.4002e-05 prot_P32567 [cytoplasm] → phosphate [endoplasmic reticulum membrane] + diglyceride (1-16:0, 2-16:1) [endoplasmic reticulum membrane]
   Genes: PAH1

17. DAG kinase (1-16:0, 2-16:1), ER membrane (No1)
   diglyceride (1-16:0, 2-16:1) [endoplasmic reticulum membrane] + CTP [endoplasmic reticulum membrane] + 1.3889e-05 prot_Q12382 [cytoplasm] → H+ [endoplasmic reticulum membrane] + phosphatidate (1-16:0, 2-16:1) [endoplasmic reticulum membrane] + CDP [endoplasmic reticulum membrane]
   Genes: DGK1

18. CDP-diacylglycerol synthase (1-16:0, 2-16:1), ER membrane (No1)
   H+ [endoplasmic reticulum membrane] + phosphatidate (1-16:0, 2-16:1) [endoplasmic reticulum membrane] + CTP [endoplasmic reticulum membrane] + 3.1141e-05 prot_P38221 [cytoplasm] → diphosphate [endoplasmic reticulum membrane] + CDP-diacylglycerol (1-16:0, 2-16:1) [endoplasmic reticulum membrane]
   Genes: CDS1

19. PS synthase (1-16:0, 2-16:1), ER membrane (No1)
   CDP-diacylglycerol (1-16:0, 2-16:1) [endoplasmic reticulum membrane] + L-serine [endoplasmic reticulum membrane] + 0.00061275 prot_P08456 [cytoplasm] → H+ [endoplasmic reticulum membrane] + CMP [endoplasmic reticulum membrane] + phosphatidyl-L-serine (1-16:0, 2-16:1) [endoplasmic reticulum membrane]
   Genes: CHO1

20. PI synthase (1-16:0, 2-16:1), ER membrane (No1)
   CDP-diacylglycerol (1-16:0, 2-16:1) [endoplasmic reticulum membrane] + myo-inositol [endoplasmic reticulum membrane] + 0.00061275 prot_P06197 [cytoplasm] → H+ [endoplasmic reticulum membrane] + CMP [endoplasmic reticulum membrane] + 1-phosphatidyl-1D-myo-inositol (1-16:0, 2-16:1) [endoplasmic reticulum membrane]
   Genes: PIS1

21. CDP-diacylglycerol synthase (1-16:0, 2-16:1), ER membrane (reversible) (No1)
   diphosphate [endoplasmic reticulum membrane] + CDP-diacylglycerol (1-16:0, 2-16:1) [endoplasmic reticulum membrane] + 3.1141e-05 prot_P38221 [cytoplasm] → H+ [endoplasmic reticulum membrane] + phosphatidate (1-16:0, 2-16:1) [endoplasmic reticulum membrane] + CTP [endoplasmic reticulum membrane]
   Genes: CDS1

22. CDP-diacylglycerol synthase (1-16:1, 2-16:1), ER membrane (No1)
   H+ [endoplasmic reticulum membrane] + phosphatidate (1-16:1, 2-16:1) [endoplasmic reticulum membrane] + CTP [endoplasmic reticulum membrane] + 3.1141e-05 prot_P38221 [cytoplasm] → diphosphate [endoplasmic reticulum membrane] + CDP-diacylglycerol (1-16:1, 2-16:1) [endoplasmic reticulum membrane]
   Genes: CDS1

23. PS synthase (1-16:1, 2-16:1), ER membrane (No1)
   CDP-diacylglycerol (1-16:1, 2-16:1) [endoplasmic reticulum membrane] + L-serine [endoplasmic reticulum membrane] + 0.00061275 prot_P08456 [cytoplasm] → H+ [endoplasmic reticulum membrane] + CMP [endoplasmic reticulum membrane] + phosphatidyl-L-serine (1-16:1, 2-16:1) [endoplasmic reticulum membrane]
   Genes: CHO1

24. PI synthase (1-16:1, 2-16:1), ER membrane (No1)
   CDP-diacylglycerol (1-16:1, 2-16:1) [endoplasmic reticulum membrane] + myo-inositol [endoplasmic reticulum membrane] + 0.00061275 prot_P06197 [cytoplasm] → H+ [endoplasmic reticulum membrane] + CMP [endoplasmic reticulum membrane] + 1-phosphatidyl-1D-myo-inositol (1-16:1, 2-16:1) [endoplasmic reticulum membrane]
   Genes: PIS1

25. CDP-diacylglycerol synthase (1-16:1, 2-16:1), ER membrane (reversible) (No1)
   diphosphate [endoplasmic reticulum membrane] + CDP-diacylglycerol (1-16:1, 2-16:1) [endoplasmic reticulum membrane] + 3.1141e-05 prot_P38221 [cytoplasm] → H+ [endoplasmic reticulum membrane] + phosphatidate (1-16:1, 2-16:1) [endoplasmic reticulum membrane] + CTP [endoplasmic reticulum membrane]
   Genes: CDS1

26. PA phosphatase (1-16:1, 2-16:1), ER membrane (No1)
   H2O [endoplasmic reticulum membrane] + phosphatidate (1-16:1, 2-16:1) [endoplasmic reticulum membrane] + 2.4002e-05 prot_P32567 [cytoplasm] → phosphate [endoplasmic reticulum membrane] + diglyceride (1-16:1, 2-16:1) [endoplasmic reticulum membrane]
   Genes: PAH1

27. DAG kinase (1-16:1, 2-16:1), ER membrane (No1)
   diglyceride (1-16:1, 2-16:1) [endoplasmic reticulum membrane] + CTP [endoplasmic reticulum membrane] + 1.3889e-05 prot_Q12382 [cytoplasm] → H+ [endoplasmic reticulum membrane] + phosphatidate (1-16:1, 2-16:1) [endoplasmic reticulum membrane] + CDP [endoplasmic reticulum membrane]
   Genes: DGK1

28. ethanolaminephosphotransferase (1-16:1, 2-16:1), ER membrane (arm)
   diglyceride (1-16:1, 2-16:1) + CDP-ethanolamine → pmet_r_2521  (endoplasmic reticulum membrane)
   Genes: EPT1 or CPT1

29. ethanolaminephosphotransferase (1-16:1, 2-16:1), ER membrane (No1)
   0.0046975 prot_P22140 [cytoplasm] + pmet_r_2521 [endoplasmic reticulum membrane] → H+ [endoplasmic reticulum membrane] + CMP [endoplasmic reticulum membrane] + phosphatidylethanolamine (1-16:1, 2-16:1) [endoplasmic reticulum membrane]
   Genes: EPT1

30. PE methyltransferase (1-16:1, 2-16:1), ER membrane (arm)
   S-adenosyl-L-methionine + phosphatidylethanolamine (1-16:1, 2-16:1) → pmet_r_2489  (endoplasmic reticulum membrane)
   Genes: CHO2 or OPI3

31. PE methyltransferase (1-16:1, 2-16:1), ER membrane (No1)
   9.7012e-06 prot_P05374 [cytoplasm] + pmet_r_2489 [endoplasmic reticulum membrane] → H+ [endoplasmic reticulum membrane] + S-adenosyl-L-homocysteine [endoplasmic reticulum membrane] + phosphatidyl-N-methylethanolamine (1-16:1, 2-16:1) [endoplasmic reticulum membrane]
   Genes: CHO2

32. phosphatidyl-N-methylethanolamine methyltransferase (1-16:1, 2-16:1), ER membrane (No1)
   S-adenosyl-L-methionine [endoplasmic reticulum membrane] + phosphatidyl-N-methylethanolamine (1-16:1, 2-16:1) [endoplasmic reticulum membrane] + 9.7012e-06 prot_P05375 [cytoplasm] → H+ [endoplasmic reticulum membrane] + S-adenosyl-L-homocysteine [endoplasmic reticulum membrane] + phosphatidyl-N,N-dimethylethanolamine (1-16:1, 2-16:1) [endoplasmic reticulum membrane]
   Genes: OPI3

33. phosphatidyl-N,N-dimethylethanolamine methyltransferase (1-16:1, 2-16:1), ER membrane (No1)
   S-adenosyl-L-methionine [endoplasmic reticulum membrane] + phosphatidyl-N,N-dimethylethanolamine (1-16:1, 2-16:1) [endoplasmic reticulum membrane] + 9.7012e-06 prot_P05375 [cytoplasm] → H+ [endoplasmic reticulum membrane] + S-adenosyl-L-homocysteine [endoplasmic reticulum membrane] + phosphatidylcholine (1-16:1, 2-16:1) [endoplasmic reticulum membrane]
   Genes: OPI3

34. PC phospholipase B (1-16:1, 2-16:1), ER membrane (No1)
   H2O [endoplasmic reticulum membrane] + phosphatidylcholine (1-16:1, 2-16:1) [endoplasmic reticulum membrane] + 2.6168e-07 prot_Q04958 [cytoplasm] → H+ [endoplasmic reticulum membrane] + palmitoleate [endoplasmic reticulum membrane] + 1-acylglycerophosphocholine (16:1) [endoplasmic reticulum membrane]
   Genes: NTE1

35. LPC phospholipase B (16:1), ER membrane (No1)
   H2O [endoplasmic reticulum membrane] + 1-acylglycerophosphocholine (16:1) [endoplasmic reticulum membrane] + 2.6168e-07 prot_Q04958 [cytoplasm] → H+ [endoplasmic reticulum membrane] + palmitoleate [endoplasmic reticulum membrane] + sn-glycero-3-phosphocholine [endoplasmic reticulum membrane]
   Genes: NTE1

36. PE methyltransferase (1-16:1, 2-16:1), ER membrane (No2)
   9.7012e-06 prot_P05375 [cytoplasm] + pmet_r_2489 [endoplasmic reticulum membrane] → H+ [endoplasmic reticulum membrane] + S-adenosyl-L-homocysteine [endoplasmic reticulum membrane] + phosphatidyl-N-methylethanolamine (1-16:1, 2-16:1) [endoplasmic reticulum membrane]
   Genes: OPI3

37. ethanolaminephosphotransferase (1-16:1, 2-16:1), ER membrane (No2)
   0.99562 prot_P17898 [cytoplasm] + pmet_r_2521 [endoplasmic reticulum membrane] → H+ [endoplasmic reticulum membrane] + CMP [endoplasmic reticulum membrane] + phosphatidylethanolamine (1-16:1, 2-16:1) [endoplasmic reticulum membrane]
   Genes: CPT1

38. cholinephosphotransferase (1-16:1, 2-16:1), ER membrane (arm)
   diglyceride (1-16:1, 2-16:1) + CDP-choline → pmet_r_2529  (endoplasmic reticulum membrane)
   Genes: EPT1 or CPT1

39. cholinephosphotransferase (1-16:1, 2-16:1), ER membrane (No1)
   0.0046975 prot_P22140 [cytoplasm] + pmet_r_2529 [endoplasmic reticulum membrane] → H+ [endoplasmic reticulum membrane] + CMP [endoplasmic reticulum membrane] + phosphatidylcholine (1-16:1, 2-16:1) [endoplasmic reticulum membrane]
   Genes: EPT1

40. cholinephosphotransferase (1-16:1, 2-16:1), ER membrane (No2)
   0.99562 prot_P17898 [cytoplasm] + pmet_r_2529 [endoplasmic reticulum membrane] → H+ [endoplasmic reticulum membrane] + CMP [endoplasmic reticulum membrane] + phosphatidylcholine (1-16:1, 2-16:1) [endoplasmic reticulum membrane]
   Genes: CPT1

41. CDP-diacylglycerol synthase (1-18:0, 2-16:1), ER membrane (No1)
   H+ [endoplasmic reticulum membrane] + phosphatidate (1-18:0, 2-16:1) [endoplasmic reticulum membrane] + CTP [endoplasmic reticulum membrane] + 3.1141e-05 prot_P38221 [cytoplasm] → diphosphate [endoplasmic reticulum membrane] + CDP-diacylglycerol (1-18:0, 2-16:1) [endoplasmic reticulum membrane]
   Genes: CDS1

42. PS synthase (1-18:0, 2-16:1), ER membrane (No1)
   CDP-diacylglycerol (1-18:0, 2-16:1) [endoplasmic reticulum membrane] + L-serine [endoplasmic reticulum membrane] + 0.00061275 prot_P08456 [cytoplasm] → H+ [endoplasmic reticulum membrane] + CMP [endoplasmic reticulum membrane] + phosphatidyl-L-serine (1-18:0, 2-16:1) [endoplasmic reticulum membrane]
   Genes: CHO1

43. PI synthase (1-18:0, 2-16:1), ER membrane (No1)
   CDP-diacylglycerol (1-18:0, 2-16:1) [endoplasmic reticulum membrane] + myo-inositol [endoplasmic reticulum membrane] + 0.00061275 prot_P06197 [cytoplasm] → H+ [endoplasmic reticulum membrane] + CMP [endoplasmic reticulum membrane] + 1-phosphatidyl-1D-myo-inositol (1-18:0, 2-16:1) [endoplasmic reticulum membrane]
   Genes: PIS1

44. CDP-diacylglycerol synthase (1-18:0, 2-16:1), ER membrane (reversible) (No1)
   diphosphate [endoplasmic reticulum membrane] + CDP-diacylglycerol (1-18:0, 2-16:1) [endoplasmic reticulum membrane] + 3.1141e-05 prot_P38221 [cytoplasm] → H+ [endoplasmic reticulum membrane] + phosphatidate (1-18:0, 2-16:1) [endoplasmic reticulum membrane] + CTP [endoplasmic reticulum membrane]
   Genes: CDS1

45. PA phosphatase (1-18:0, 2-16:1), ER membrane (No1)
   H2O [endoplasmic reticulum membrane] + phosphatidate (1-18:0, 2-16:1) [endoplasmic reticulum membrane] + 2.4002e-05 prot_P32567 [cytoplasm] → phosphate [endoplasmic reticulum membrane] + diglyceride (1-18:0, 2-16:1) [endoplasmic reticulum membrane]
   Genes: PAH1

46. DAG kinase (1-18:0, 2-16:1), ER membrane (No1)
   diglyceride (1-18:0, 2-16:1) [endoplasmic reticulum membrane] + CTP [endoplasmic reticulum membrane] + 1.3889e-05 prot_Q12382 [cytoplasm] → H+ [endoplasmic reticulum membrane] + phosphatidate (1-18:0, 2-16:1) [endoplasmic reticulum membrane] + CDP [endoplasmic reticulum membrane]
   Genes: DGK1

47. ethanolaminephosphotransferase (1-18:0, 2-16:1), ER membrane (arm)
   diglyceride (1-18:0, 2-16:1) + CDP-ethanolamine → pmet_r_2522  (endoplasmic reticulum membrane)
   Genes: EPT1 or CPT1

48. ethanolaminephosphotransferase (1-18:0, 2-16:1), ER membrane (No1)
   0.0046975 prot_P22140 [cytoplasm] + pmet_r_2522 [endoplasmic reticulum membrane] → H+ [endoplasmic reticulum membrane] + CMP [endoplasmic reticulum membrane] + phosphatidylethanolamine (1-18:0, 2-16:1) [endoplasmic reticulum membrane]
   Genes: EPT1

49. PE methyltransferase (1-18:0, 2-16:1), ER membrane (arm)
   S-adenosyl-L-methionine + phosphatidylethanolamine (1-18:0, 2-16:1) → pmet_r_2490  (endoplasmic reticulum membrane)
   Genes: CHO2 or OPI3

50. PE methyltransferase (1-18:0, 2-16:1), ER membrane (No1)
   9.7012e-06 prot_P05374 [cytoplasm] + pmet_r_2490 [endoplasmic reticulum membrane] → H+ [endoplasmic reticulum membrane] + S-adenosyl-L-homocysteine [endoplasmic reticulum membrane] + phosphatidyl-N-methylethanolamine (1-18:0, 2-16:1) [endoplasmic reticulum membrane]
   Genes: CHO2

51. phosphatidyl-N-methylethanolamine methyltransferase (1-18:0, 2-16:1), ER membrane (No1)
   S-adenosyl-L-methionine [endoplasmic reticulum membrane] + phosphatidyl-N-methylethanolamine (1-18:0, 2-16:1) [endoplasmic reticulum membrane] + 9.7012e-06 prot_P05375 [cytoplasm] → H+ [endoplasmic reticulum membrane] + S-adenosyl-L-homocysteine [endoplasmic reticulum membrane] + phosphatidyl-N,N-dimethylethanolamine (1-18:0, 2-16:1) [endoplasmic reticulum membrane]
   Genes: OPI3

52. phosphatidyl-N,N-dimethylethanolamine methyltransferase (1-18:0, 2-16:1), ER membrane (No1)
   S-adenosyl-L-methionine [endoplasmic reticulum membrane] + phosphatidyl-N,N-dimethylethanolamine (1-18:0, 2-16:1) [endoplasmic reticulum membrane] + 9.7012e-06 prot_P05375 [cytoplasm] → H+ [endoplasmic reticulum membrane] + S-adenosyl-L-homocysteine [endoplasmic reticulum membrane] + phosphatidylcholine (1-18:0, 2-16:1) [endoplasmic reticulum membrane]
   Genes: OPI3

53. PC phospholipase B (1-18:0, 2-16:1), ER membrane (No1)
   H2O [endoplasmic reticulum membrane] + phosphatidylcholine (1-18:0, 2-16:1) [endoplasmic reticulum membrane] + 2.6168e-07 prot_Q04958 [cytoplasm] → H+ [endoplasmic reticulum membrane] + palmitoleate [endoplasmic reticulum membrane] + 1-acylglycerophosphocholine (18:0) [endoplasmic reticulum membrane]
   Genes: NTE1

54. LPC phospholipase B (18:0), ER membrane (No1)
   H2O [endoplasmic reticulum membrane] + 1-acylglycerophosphocholine (18:0) [endoplasmic reticulum membrane] + 2.6168e-07 prot_Q04958 [cytoplasm] → H+ [endoplasmic reticulum membrane] + stearate [endoplasmic reticulum membrane] + sn-glycero-3-phosphocholine [endoplasmic reticulum membrane]
   Genes: NTE1

55. PE methyltransferase (1-18:0, 2-16:1), ER membrane (No2)
   9.7012e-06 prot_P05375 [cytoplasm] + pmet_r_2490 [endoplasmic reticulum membrane] → H+ [endoplasmic reticulum membrane] + S-adenosyl-L-homocysteine [endoplasmic reticulum membrane] + phosphatidyl-N-methylethanolamine (1-18:0, 2-16:1) [endoplasmic reticulum membrane]
   Genes: OPI3

56. ethanolaminephosphotransferase (1-18:0, 2-16:1), ER membrane (No2)
   0.99562 prot_P17898 [cytoplasm] + pmet_r_2522 [endoplasmic reticulum membrane] → H+ [endoplasmic reticulum membrane] + CMP [endoplasmic reticulum membrane] + phosphatidylethanolamine (1-18:0, 2-16:1) [endoplasmic reticulum membrane]
   Genes: CPT1

57. cholinephosphotransferase (1-18:0, 2-16:1), ER membrane (arm)
   diglyceride (1-18:0, 2-16:1) + CDP-choline → pmet_r_2530  (endoplasmic reticulum membrane)
   Genes: EPT1 or CPT1

58. cholinephosphotransferase (1-18:0, 2-16:1), ER membrane (No1)
   0.0046975 prot_P22140 [cytoplasm] + pmet_r_2530 [endoplasmic reticulum membrane] → H+ [endoplasmic reticulum membrane] + CMP [endoplasmic reticulum membrane] + phosphatidylcholine (1-18:0, 2-16:1) [endoplasmic reticulum membrane]
   Genes: EPT1

59. cholinephosphotransferase (1-18:0, 2-16:1), ER membrane (No2)
   0.99562 prot_P17898 [cytoplasm] + pmet_r_2530 [endoplasmic reticulum membrane] → H+ [endoplasmic reticulum membrane] + CMP [endoplasmic reticulum membrane] + phosphatidylcholine (1-18:0, 2-16:1) [endoplasmic reticulum membrane]
   Genes: CPT1

60. CDP-diacylglycerol synthase (1-18:1, 2-16:1), ER membrane (No1)
   H+ [endoplasmic reticulum membrane] + phosphatidate (1-18:1, 2-16:1) [endoplasmic reticulum membrane] + CTP [endoplasmic reticulum membrane] + 3.1141e-05 prot_P38221 [cytoplasm] → diphosphate [endoplasmic reticulum membrane] + CDP-diacylglycerol (1-18:1, 2-16:1) [endoplasmic reticulum membrane]
   Genes: CDS1

61. PS synthase (1-18:1, 2-16:1), ER membrane (No1)
   CDP-diacylglycerol (1-18:1, 2-16:1) [endoplasmic reticulum membrane] + L-serine [endoplasmic reticulum membrane] + 0.00061275 prot_P08456 [cytoplasm] → H+ [endoplasmic reticulum membrane] + CMP [endoplasmic reticulum membrane] + phosphatidyl-L-serine (1-18:1, 2-16:1) [endoplasmic reticulum membrane]
   Genes: CHO1

62. PI synthase (1-18:1, 2-16:1), ER membrane (No1)
   CDP-diacylglycerol (1-18:1, 2-16:1) [endoplasmic reticulum membrane] + myo-inositol [endoplasmic reticulum membrane] + 0.00061275 prot_P06197 [cytoplasm] → H+ [endoplasmic reticulum membrane] + CMP [endoplasmic reticulum membrane] + 1-phosphatidyl-1D-myo-inositol (1-18:1, 2-16:1) [endoplasmic reticulum membrane]
   Genes: PIS1

63. CDP-diacylglycerol synthase (1-18:1, 2-16:1), ER membrane (reversible) (No1)
   diphosphate [endoplasmic reticulum membrane] + CDP-diacylglycerol (1-18:1, 2-16:1) [endoplasmic reticulum membrane] + 3.1141e-05 prot_P38221 [cytoplasm] → H+ [endoplasmic reticulum membrane] + phosphatidate (1-18:1, 2-16:1) [endoplasmic reticulum membrane] + CTP [endoplasmic reticulum membrane]
   Genes: CDS1

64. PA phosphatase (1-18:1, 2-16:1), ER membrane (No1)
   H2O [endoplasmic reticulum membrane] + phosphatidate (1-18:1, 2-16:1) [endoplasmic reticulum membrane] + 2.4002e-05 prot_P32567 [cytoplasm] → phosphate [endoplasmic reticulum membrane] + diglyceride (1-18:1, 2-16:1) [endoplasmic reticulum membrane]
   Genes: PAH1

65. DAG kinase (1-18:1, 2-16:1), ER membrane (No1)
   diglyceride (1-18:1, 2-16:1) [endoplasmic reticulum membrane] + CTP [endoplasmic reticulum membrane] + 1.3889e-05 prot_Q12382 [cytoplasm] → H+ [endoplasmic reticulum membrane] + phosphatidate (1-18:1, 2-16:1) [endoplasmic reticulum membrane] + CDP [endoplasmic reticulum membrane]
   Genes: DGK1

66. ethanolaminephosphotransferase (1-18:1, 2-16:1), ER membrane (arm)
   diglyceride (1-18:1, 2-16:1) + CDP-ethanolamine → pmet_r_2523  (endoplasmic reticulum membrane)
   Genes: EPT1 or CPT1

67. ethanolaminephosphotransferase (1-18:1, 2-16:1), ER membrane (No1)
   0.0046975 prot_P22140 [cytoplasm] + pmet_r_2523 [endoplasmic reticulum membrane] → H+ [endoplasmic reticulum membrane] + CMP [endoplasmic reticulum membrane] + phosphatidylethanolamine (1-18:1, 2-16:1) [endoplasmic reticulum membrane]
   Genes: EPT1

68. PE methyltransferase (1-18:1, 2-16:1), ER membrane (arm)
   S-adenosyl-L-methionine + phosphatidylethanolamine (1-18:1, 2-16:1) → pmet_r_2491  (endoplasmic reticulum membrane)
   Genes: CHO2 or OPI3

69. PE methyltransferase (1-18:1, 2-16:1), ER membrane (No1)
   9.7012e-06 prot_P05374 [cytoplasm] + pmet_r_2491 [endoplasmic reticulum membrane] → H+ [endoplasmic reticulum membrane] + S-adenosyl-L-homocysteine [endoplasmic reticulum membrane] + phosphatidyl-N-methylethanolamine (1-18:1, 2-16:1) [endoplasmic reticulum membrane]
   Genes: CHO2

70. phosphatidyl-N-methylethanolamine methyltransferase (1-18:1, 2-16:1), ER membrane (No1)
   S-adenosyl-L-methionine [endoplasmic reticulum membrane] + phosphatidyl-N-methylethanolamine (1-18:1, 2-16:1) [endoplasmic reticulum membrane] + 9.7012e-06 prot_P05375 [cytoplasm] → H+ [endoplasmic reticulum membrane] + S-adenosyl-L-homocysteine [endoplasmic reticulum membrane] + phosphatidyl-N,N-dimethylethanolamine (1-18:1, 2-16:1) [endoplasmic reticulum membrane]
   Genes: OPI3

71. phosphatidyl-N,N-dimethylethanolamine methyltransferase (1-18:1, 2-16:1), ER membrane (No1)
   S-adenosyl-L-methionine [endoplasmic reticulum membrane] + phosphatidyl-N,N-dimethylethanolamine (1-18:1, 2-16:1) [endoplasmic reticulum membrane] + 9.7012e-06 prot_P05375 [cytoplasm] → H+ [endoplasmic reticulum membrane] + S-adenosyl-L-homocysteine [endoplasmic reticulum membrane] + phosphatidylcholine (1-18:1, 2-16:1) [endoplasmic reticulum membrane]
   Genes: OPI3

72. PC phospholipase B (1-18:1, 2-16:1), ER membrane (No1)
   H2O [endoplasmic reticulum membrane] + phosphatidylcholine (1-18:1, 2-16:1) [endoplasmic reticulum membrane] + 2.6168e-07 prot_Q04958 [cytoplasm] → H+ [endoplasmic reticulum membrane] + palmitoleate [endoplasmic reticulum membrane] + 1-acylglycerophosphocholine (18:1) [endoplasmic reticulum membrane]
   Genes: NTE1

73. LPC phospholipase B (18:1), ER membrane (No1)
   H2O [endoplasmic reticulum membrane] + 1-acylglycerophosphocholine (18:1) [endoplasmic reticulum membrane] + 2.6168e-07 prot_Q04958 [cytoplasm] → H+ [endoplasmic reticulum membrane] + oleate [endoplasmic reticulum membrane] + sn-glycero-3-phosphocholine [endoplasmic reticulum membrane]
   Genes: NTE1

74. PE methyltransferase (1-18:1, 2-16:1), ER membrane (No2)
   9.7012e-06 prot_P05375 [cytoplasm] + pmet_r_2491 [endoplasmic reticulum membrane] → H+ [endoplasmic reticulum membrane] + S-adenosyl-L-homocysteine [endoplasmic reticulum membrane] + phosphatidyl-N-methylethanolamine (1-18:1, 2-16:1) [endoplasmic reticulum membrane]
   Genes: OPI3

75. ethanolaminephosphotransferase (1-18:1, 2-16:1), ER membrane (No2)
   0.99562 prot_P17898 [cytoplasm] + pmet_r_2523 [endoplasmic reticulum membrane] → H+ [endoplasmic reticulum membrane] + CMP [endoplasmic reticulum membrane] + phosphatidylethanolamine (1-18:1, 2-16:1) [endoplasmic reticulum membrane]
   Genes: CPT1

76. cholinephosphotransferase (1-18:1, 2-16:1), ER membrane (arm)
   diglyceride (1-18:1, 2-16:1) + CDP-choline → pmet_r_2531  (endoplasmic reticulum membrane)
   Genes: EPT1 or CPT1

77. cholinephosphotransferase (1-18:1, 2-16:1), ER membrane (No1)
   0.0046975 prot_P22140 [cytoplasm] + pmet_r_2531 [endoplasmic reticulum membrane] → H+ [endoplasmic reticulum membrane] + CMP [endoplasmic reticulum membrane] + phosphatidylcholine (1-18:1, 2-16:1) [endoplasmic reticulum membrane]
   Genes: EPT1

78. cholinephosphotransferase (1-18:1, 2-16:1), ER membrane (No2)
   0.99562 prot_P17898 [cytoplasm] + pmet_r_2531 [endoplasmic reticulum membrane] → H+ [endoplasmic reticulum membrane] + CMP [endoplasmic reticulum membrane] + phosphatidylcholine (1-18:1, 2-16:1) [endoplasmic reticulum membrane]
   Genes: CPT1

79. CDP-diacylglycerol synthase (1-16:0, 2-18:1), ER membrane (No1)
   H+ [endoplasmic reticulum membrane] + phosphatidate (1-16:0, 2-18:1) [endoplasmic reticulum membrane] + CTP [endoplasmic reticulum membrane] + 3.1141e-05 prot_P38221 [cytoplasm] → diphosphate [endoplasmic reticulum membrane] + CDP-diacylglycerol (1-16:0, 2-18:1) [endoplasmic reticulum membrane]
   Genes: CDS1

80. PS synthase (1-16:0, 2-18:1), ER membrane (No1)
   CDP-diacylglycerol (1-16:0, 2-18:1) [endoplasmic reticulum membrane] + L-serine [endoplasmic reticulum membrane] + 0.00061275 prot_P08456 [cytoplasm] → H+ [endoplasmic reticulum membrane] + CMP [endoplasmic reticulum membrane] + phosphatidyl-L-serine (1-16:0, 2-18:1) [endoplasmic reticulum membrane]
   Genes: CHO1

81. PI synthase (1-16:0, 2-18:1), ER membrane (No1)
   CDP-diacylglycerol (1-16:0, 2-18:1) [endoplasmic reticulum membrane] + myo-inositol [endoplasmic reticulum membrane] + 0.00061275 prot_P06197 [cytoplasm] → H+ [endoplasmic reticulum membrane] + CMP [endoplasmic reticulum membrane] + 1-phosphatidyl-1D-myo-inositol (1-16:0, 2-18:1) [endoplasmic reticulum membrane]
   Genes: PIS1

82. CDP-diacylglycerol synthase (1-16:0, 2-18:1), ER membrane (reversible) (No1)
   diphosphate [endoplasmic reticulum membrane] + CDP-diacylglycerol (1-16:0, 2-18:1) [endoplasmic reticulum membrane] + 3.1141e-05 prot_P38221 [cytoplasm] → H+ [endoplasmic reticulum membrane] + phosphatidate (1-16:0, 2-18:1) [endoplasmic reticulum membrane] + CTP [endoplasmic reticulum membrane]
   Genes: CDS1

83. PA phosphatase (1-16:0, 2-18:1), ER membrane (No1)
   H2O [endoplasmic reticulum membrane] + phosphatidate (1-16:0, 2-18:1) [endoplasmic reticulum membrane] + 2.4002e-05 prot_P32567 [cytoplasm] → phosphate [endoplasmic reticulum membrane] + diglyceride (1-16:0, 2-18:1) [endoplasmic reticulum membrane]
   Genes: PAH1

84. DAG kinase (1-16:0, 2-18:1), ER membrane (No1)
   diglyceride (1-16:0, 2-18:1) [endoplasmic reticulum membrane] + CTP [endoplasmic reticulum membrane] + 1.3889e-05 prot_Q12382 [cytoplasm] → H+ [endoplasmic reticulum membrane] + phosphatidate (1-16:0, 2-18:1) [endoplasmic reticulum membrane] + CDP [endoplasmic reticulum membrane]
   Genes: DGK1

85. ethanolaminephosphotransferase (1-16:0, 2-18:1), ER membrane (arm)
   diglyceride (1-16:0, 2-18:1) + CDP-ethanolamine → pmet_r_2524  (endoplasmic reticulum membrane)
   Genes: EPT1 or CPT1

86. ethanolaminephosphotransferase (1-16:0, 2-18:1), ER membrane (No1)
   0.0046975 prot_P22140 [cytoplasm] + pmet_r_2524 [endoplasmic reticulum membrane] → H+ [endoplasmic reticulum membrane] + CMP [endoplasmic reticulum membrane] + phosphatidylethanolamine (1-16:0, 2-18:1) [endoplasmic reticulum membrane]
   Genes: EPT1

87. PE methyltransferase (1-16:0, 2-18:1), ER membrane (arm)
   S-adenosyl-L-methionine + phosphatidylethanolamine (1-16:0, 2-18:1) → pmet_r_2492  (endoplasmic reticulum membrane)
   Genes: CHO2 or OPI3

88. PE methyltransferase (1-16:0, 2-18:1), ER membrane (No1)
   9.7012e-06 prot_P05374 [cytoplasm] + pmet_r_2492 [endoplasmic reticulum membrane] → H+ [endoplasmic reticulum membrane] + S-adenosyl-L-homocysteine [endoplasmic reticulum membrane] + phosphatidyl-N-methylethanolamine (1-16:0, 2-18:1) [endoplasmic reticulum membrane]
   Genes: CHO2

89. phosphatidyl-N-methylethanolamine methyltransferase (1-16:0, 2-18:1), ER membrane (No1)
   S-adenosyl-L-methionine [endoplasmic reticulum membrane] + phosphatidyl-N-methylethanolamine (1-16:0, 2-18:1) [endoplasmic reticulum membrane] + 9.7012e-06 prot_P05375 [cytoplasm] → H+ [endoplasmic reticulum membrane] + S-adenosyl-L-homocysteine [endoplasmic reticulum membrane] + phosphatidyl-N,N-dimethylethanolamine (1-16:0, 2-18:1) [endoplasmic reticulum membrane]
   Genes: OPI3

90. phosphatidyl-N,N-dimethylethanolamine methyltransferase (1-16:0, 2-18:1), ER membrane (No1)
   S-adenosyl-L-methionine [endoplasmic reticulum membrane] + phosphatidyl-N,N-dimethylethanolamine (1-16:0, 2-18:1) [endoplasmic reticulum membrane] + 9.7012e-06 prot_P05375 [cytoplasm] → H+ [endoplasmic reticulum membrane] + S-adenosyl-L-homocysteine [endoplasmic reticulum membrane] + phosphatidylcholine (1-16:0, 2-18:1) [endoplasmic reticulum membrane]
   Genes: OPI3

91. PC phospholipase B (1-16:0, 2-18:1), ER membrane (No1)
   H2O [endoplasmic reticulum membrane] + phosphatidylcholine (1-16:0, 2-18:1) [endoplasmic reticulum membrane] + 2.6168e-07 prot_Q04958 [cytoplasm] → H+ [endoplasmic reticulum membrane] + oleate [endoplasmic reticulum membrane] + 1-acylglycerophosphocholine (16:0) [endoplasmic reticulum membrane]
   Genes: NTE1

92. LPC phospholipase B (16:0), ER membrane (No1)
   H2O [endoplasmic reticulum membrane] + 1-acylglycerophosphocholine (16:0) [endoplasmic reticulum membrane] + 2.6168e-07 prot_Q04958 [cytoplasm] → H+ [endoplasmic reticulum membrane] + palmitate [endoplasmic reticulum membrane] + sn-glycero-3-phosphocholine [endoplasmic reticulum membrane]
   Genes: NTE1

93. PE methyltransferase (1-16:0, 2-18:1), ER membrane (No2)
   9.7012e-06 prot_P05375 [cytoplasm] + pmet_r_2492 [endoplasmic reticulum membrane] → H+ [endoplasmic reticulum membrane] + S-adenosyl-L-homocysteine [endoplasmic reticulum membrane] + phosphatidyl-N-methylethanolamine (1-16:0, 2-18:1) [endoplasmic reticulum membrane]
   Genes: OPI3

94. ethanolaminephosphotransferase (1-16:0, 2-18:1), ER membrane (No2)
   0.99562 prot_P17898 [cytoplasm] + pmet_r_2524 [endoplasmic reticulum membrane] → H+ [endoplasmic reticulum membrane] + CMP [endoplasmic reticulum membrane] + phosphatidylethanolamine (1-16:0, 2-18:1) [endoplasmic reticulum membrane]
   Genes: CPT1

95. cholinephosphotransferase (1-16:0, 2-18:1), ER membrane (arm)
   diglyceride (1-16:0, 2-18:1) + CDP-choline → pmet_r_2532  (endoplasmic reticulum membrane)
   Genes: EPT1 or CPT1

96. cholinephosphotransferase (1-16:0, 2-18:1), ER membrane (No1)
   0.0046975 prot_P22140 [cytoplasm] + pmet_r_2532 [endoplasmic reticulum membrane] → H+ [endoplasmic reticulum membrane] + CMP [endoplasmic reticulum membrane] + phosphatidylcholine (1-16:0, 2-18:1) [endoplasmic reticulum membrane]
   Genes: EPT1

97. cholinephosphotransferase (1-16:0, 2-18:1), ER membrane (No2)
   0.99562 prot_P17898 [cytoplasm] + pmet_r_2532 [endoplasmic reticulum membrane] → H+ [endoplasmic reticulum membrane] + CMP [endoplasmic reticulum membrane] + phosphatidylcholine (1-16:0, 2-18:1) [endoplasmic reticulum membrane]
   Genes: CPT1

98. CDP-diacylglycerol synthase (1-16:1, 2-18:1), ER membrane (No1)
   H+ [endoplasmic reticulum membrane] + phosphatidate (1-16:1, 2-18:1) [endoplasmic reticulum membrane] + CTP [endoplasmic reticulum membrane] + 3.1141e-05 prot_P38221 [cytoplasm] → diphosphate [endoplasmic reticulum membrane] + CDP-diacylglycerol (1-16:1, 2-18:1) [endoplasmic reticulum membrane]
   Genes: CDS1

99. PS synthase (1-16:1, 2-18:1), ER membrane (No1)
   CDP-diacylglycerol (1-16:1, 2-18:1) [endoplasmic reticulum membrane] + L-serine [endoplasmic reticulum membrane] + 0.00061275 prot_P08456 [cytoplasm] → H+ [endoplasmic reticulum membrane] + CMP [endoplasmic reticulum membrane] + phosphatidyl-L-serine (1-16:1, 2-18:1) [endoplasmic reticulum membrane]
   Genes: CHO1

100. PI synthase (1-16:1, 2-18:1), ER membrane (No1)
   CDP-diacylglycerol (1-16:1, 2-18:1) [endoplasmic reticulum membrane] + myo-inositol [endoplasmic reticulum membrane] + 0.00061275 prot_P06197 [cytoplasm] → H+ [endoplasmic reticulum membrane] + CMP [endoplasmic reticulum membrane] + 1-phosphatidyl-1D-myo-inositol (1-16:1, 2-18:1) [endoplasmic reticulum membrane]
   Genes: PIS1

101. CDP-diacylglycerol synthase (1-16:1, 2-18:1), ER membrane (reversible) (No1)
   diphosphate [endoplasmic reticulum membrane] + CDP-diacylglycerol (1-16:1, 2-18:1) [endoplasmic reticulum membrane] + 3.1141e-05 prot_P38221 [cytoplasm] → H+ [endoplasmic reticulum membrane] + phosphatidate (1-16:1, 2-18:1) [endoplasmic reticulum membrane] + CTP [endoplasmic reticulum membrane]
   Genes: CDS1

102. PA phosphatase (1-16:1, 2-18:1), ER membrane (No1)
   H2O [endoplasmic reticulum membrane] + phosphatidate (1-16:1, 2-18:1) [endoplasmic reticulum membrane] + 2.4002e-05 prot_P32567 [cytoplasm] → phosphate [endoplasmic reticulum membrane] + diglyceride (1-16:1, 2-18:1) [endoplasmic reticulum membrane]
   Genes: PAH1

103. DAG kinase (1-16:1, 2-18:1), ER membrane (No1)
   diglyceride (1-16:1, 2-18:1) [endoplasmic reticulum membrane] + CTP [endoplasmic reticulum membrane] + 1.3889e-05 prot_Q12382 [cytoplasm] → H+ [endoplasmic reticulum membrane] + phosphatidate (1-16:1, 2-18:1) [endoplasmic reticulum membrane] + CDP [endoplasmic reticulum membrane]
   Genes: DGK1

104. ethanolaminephosphotransferase (1-16:1, 2-18:1), ER membrane (arm)
   diglyceride (1-16:1, 2-18:1) + CDP-ethanolamine → pmet_r_2525  (endoplasmic reticulum membrane)
   Genes: EPT1 or CPT1

105. ethanolaminephosphotransferase (1-16:1, 2-18:1), ER membrane (No1)
   0.0046975 prot_P22140 [cytoplasm] + pmet_r_2525 [endoplasmic reticulum membrane] → H+ [endoplasmic reticulum membrane] + CMP [endoplasmic reticulum membrane] + phosphatidylethanolamine (1-16:1, 2-18:1) [endoplasmic reticulum membrane]
   Genes: EPT1

106. PE methyltransferase (1-16:1, 2-18:1), ER membrane (arm)
   S-adenosyl-L-methionine + phosphatidylethanolamine (1-16:1, 2-18:1) → pmet_r_2493  (endoplasmic reticulum membrane)
   Genes: CHO2 or OPI3

107. PE methyltransferase (1-16:1, 2-18:1), ER membrane (No1)
   9.7012e-06 prot_P05374 [cytoplasm] + pmet_r_2493 [endoplasmic reticulum membrane] → H+ [endoplasmic reticulum membrane] + S-adenosyl-L-homocysteine [endoplasmic reticulum membrane] + phosphatidyl-N-methylethanolamine (1-16:1, 2-18:1) [endoplasmic reticulum membrane]
   Genes: CHO2

108. phosphatidyl-N-methylethanolamine methyltransferase (1-16:1, 2-18:1), ER membrane (No1)
   S-adenosyl-L-methionine [endoplasmic reticulum membrane] + phosphatidyl-N-methylethanolamine (1-16:1, 2-18:1) [endoplasmic reticulum membrane] + 9.7012e-06 prot_P05375 [cytoplasm] → H+ [endoplasmic reticulum membrane] + S-adenosyl-L-homocysteine [endoplasmic reticulum membrane] + phosphatidyl-N,N-dimethylethanolamine (1-16:1, 2-18:1) [endoplasmic reticulum membrane]
   Genes: OPI3

109. phosphatidyl-N,N-dimethylethanolamine methyltransferase (1-16:1, 2-18:1), ER membrane (No1)
   S-adenosyl-L-methionine [endoplasmic reticulum membrane] + phosphatidyl-N,N-dimethylethanolamine (1-16:1, 2-18:1) [endoplasmic reticulum membrane] + 9.7012e-06 prot_P05375 [cytoplasm] → H+ [endoplasmic reticulum membrane] + S-adenosyl-L-homocysteine [endoplasmic reticulum membrane] + phosphatidylcholine (1-16:1, 2-18:1) [endoplasmic reticulum membrane]
   Genes: OPI3

110. PC phospholipase B (1-16:1, 2-18:1), ER membrane (No1)
   H2O [endoplasmic reticulum membrane] + phosphatidylcholine (1-16:1, 2-18:1) [endoplasmic reticulum membrane] + 2.6168e-07 prot_Q04958 [cytoplasm] → H+ [endoplasmic reticulum membrane] + oleate [endoplasmic reticulum membrane] + 1-acylglycerophosphocholine (16:1) [endoplasmic reticulum membrane]
   Genes: NTE1

Subsystem: Glycerophospholipid metabolism